EMBL GEMs Mycoplasma salivarium ATCC 23064: Oxidative Phosphorylation
Organism: Mycoplasma salivarium ATCC 23064
6 reactions and 3 genes.
The model file names no subsystems; reactions are grouped by the subsystem or pathway that their identifiers have in BiGG, VMH, KEGG or MetaCyc, so a group may be only a fragment of its pathway.

- ATP [cytosol] + H2O [cytosol] + Calcium [extracellular space] -> ADP [cytosol] + Calcium [cytosol] + H+ [cytosol] + Phosphate [cytosol]. Calcium transport via ABC system (EC 3.6.3.8), encoded by WP_024544282.1.
- 4 H+ [cytosol] + Menaquinone 8 [cytosol] + NADH [cytosol] -> Menaquinol 8 [cytosol] + NAD+ [cytosol] + 3 H+ [periplasm]. NADH dehydrogenase (menaquinone-8 & 3 protons) (periplasm) (EC 1.6.5.3), no gene assigned.
- H+ + NADPH + Oxidized thioredoxin -> NADP+ + Reduced thioredoxin in the cytosol. Thioredoxin reductase (NADPH) (EC 1.8.1.9), encoded by WP_024544385.1 or WP_029670548.1.
- 2 H+ [cytosol] + Plastoquinol [periplasm] + 2 Ferricytochrome c6 [periplasm] -> 4 H+ [periplasm] + Plastoquinone [periplasm] + 2 Ferrocytochrome c6 [periplasm]. Cytochrome b6/f complex periplasm, no gene assigned.
- 4 H+ [cytosol] + 0.5 O2 [periplasm] + 2 Ferrocytochrome c6 [periplasm] -> 2 H+ [periplasm] + H2O [periplasm] + 2 Ferricytochrome c6 [periplasm]. Cytochrome c oxidase, synechocystis (2 protons), no gene assigned.
- 4 H+ [cytosol] + NADH [cytosol] + Plastoquinone [periplasm] -> NAD+ [cytosol] + 3 H+ [periplasm] + Plastoquinol [periplasm]. NAD(P)H dehydrogenase (plastoquinone-8 & 3 protons) (periplasm), no gene assigned.